Organism: Prosthecobacter debontii. Proteins placed by automatic annotation (unreviewed entries).

Sub-pathway: N(2)-acetyl-L-ornithine from L-glutamate
Step 1 of 4: amino-acid N-acetyltransferase (EC 2.3.1.1). Genes: SAMN02745166_03446 (A0A1T4YJ52)
  L-glutamate + acetyl-CoA = N-acetyl-L-glutamate + CoA + H(+) [RHEA:24292]
Step 1 of 4: amino-acid N-acetyltransferase (EC 2.3.1.1); glutamate N-acetyltransferase (EC 2.3.1.35). Genes: argJ (SAMN02745166_04769, A0A1T4Z0Y6)
  L-glutamate + acetyl-CoA = N-acetyl-L-glutamate + CoA + H(+) [RHEA:24292]
  N(2)-acetyl-L-ornithine + L-glutamate = N-acetyl-L-glutamate + L-ornithine [RHEA:15349]
Step 2 of 4: acetylglutamate kinase (EC 2.7.2.8). Genes: argB (SAMN02745166_03535, A0A1T4YJW0)
  N-acetyl-L-glutamate + ATP = N-acetyl-L-glutamyl 5-phosphate + ADP [RHEA:14629]
Step 3 of 4: N-acetyl-gamma-glutamyl-phosphate reductase (EC 1.2.1.38). Genes: argC (SAMN02745166_04768, A0A1T4Z2E6)
  N-acetyl-L-glutamate 5-semialdehyde + phosphate + NADP(+) = N-acetyl-L-glutamyl 5-phosphate + NADPH + H(+) [RHEA:21588]

Sub-pathway: carbamoyl phosphate from bicarbonate
Step 1 of 1: carbamoyl-phosphate synthase (glutamine-hydrolyzing) (EC 6.3.5.5). Genes: carA (SAMN02745166_01392, A0A1T4XFK5)
  hydrogencarbonate + L-glutamine + 2 ATP + H2O = carbamoyl phosphate + L-glutamate + 2 ADP + phosphate + 2 H(+) [RHEA:18633]
  L-glutamine + H2O = L-glutamate + NH4(+) [RHEA:15889]
Step 1 of 1: carbamoyl-phosphate synthase (glutamine-hydrolyzing) (EC 6.3.5.5); carbamoyl-phosphate synthase (ammonia) (EC 6.3.4.16). Genes: carB (SAMN02745166_02453, A0A1T4Y5Y0)
  hydrogencarbonate + L-glutamine + 2 ATP + H2O = carbamoyl phosphate + L-glutamate + 2 ADP + phosphate + 2 H(+) [RHEA:18633]
  hydrogencarbonate + NH4(+) + 2 ATP = carbamoyl phosphate + 2 ADP + phosphate + 2 H(+) [RHEA:18029]

Sub-pathway: L-arginine from L-ornithine and carbamoyl phosphate
Step 2 of 3: argininosuccinate synthase (EC 6.3.4.5). Genes: argG (SAMN02745166_00204, A0A1T4WHE5)
  L-citrulline + L-aspartate + ATP = 2-(N(omega)-L-arginino)succinate + AMP + diphosphate + H(+) [RHEA:10932]
Step 3 of 3: argininosuccinate lyase (EC 4.3.2.1). Genes: argH (SAMN02745166_04260, A0A1T4YUM5)
  2-(N(omega)-L-arginino)succinate = fumarate + L-arginine [RHEA:24020]

Pathway: L-arginine biosynthesis (amino-acid biosynthesis) in Prosthecobacter debontii.
